Isoleucine, leucine, valine biosynthesis in Ligilactobacillus salivarius

Genome GCF_900094615.1 (Bacilli); 3 of 11 orthologous groups present.

- IlvB, Acetolactate synthase large subunit (COG0028; EC 2.2.1.6): BQ1177_RS02360 (WP_081512624.1, 602 aa), BQ1177_RS04350 (WP_003701439.1, 628 aa), BQ1177_RS05180 (WP_003700881.1, 561 aa)
  2 pyruvate + H(+) = (2S)-2-acetolactate + CO2
- IlvE, Branched-chain amino acid aminotransferase (COG0115; EC 2.6.1.42): BQ1177_RS03780 (WP_003703862.1, 281 aa), BQ1177_RS04615 (WP_003701500.1, 344 aa)
  L-leucine + 2-oxoglutarate = 4-methyl-2-oxopentanoate + L-glutamate
- AspB, Alanine aminotransferase (COG0436; EC 2.6.1.2): BQ1177_RS05500 (WP_081511691.1, 372 aa), BQ1177_RS05870 (WP_003707035.1, 391 aa), BQ1177_RS07955 (WP_014568339.1, 393 aa), BQ1177_RS08345 (WP_003704440.1, 387 aa), BQ1177_RS09460 (WP_087118772.1, 392 aa)
  L-alanine + 2-oxoglutarate = pyruvate + L-glutamate
Not found in this genome: IlvA (COG1171), IlvH (COG0440), IlvC (COG0059), IlvD (COG0129), LeuA (COG0119), LeuC (COG0065), LeuD (COG0066), TyrB (COG1448)
